Type III secretion system in Parasaccharibacter apium G7 7 3c

Genome GCF_002079945.1 (Alphaproteobacteria); 4 of 37 orthologous groups present.

- MltE, Lytic murein transglycosylase or regulatory protein (may contain LysM/invasin domain), includes type III secretion system proteins IagB/IpgF/YsaH (COG0741): B6V90_RS02965 (WP_198027231.1, 588 aa), B6V90_RS04950 (WP_052348959.1, 401 aa), B6V90_RS06945 (WP_198027127.1, 623 aa)
- SctN, Flagellar biosynthesis/Type III secretion system ATPase FliI/YscN/InvC/EscN, SctN family (COG1157): B6V90_RS03465 (WP_052348932.1, 461 aa)
- SctQ, Flagellar biosynthesis/Type III secretion system protein FliN/YscQ/SpaO/HrcQ, SctQ family (COG1886): B6V90_RS03535 (WP_227431519.1, 128 aa)
- SctS, Type III secretion system protein YscS/SpaQ/EscS/HrcS, SctS family (COG4794): B6V90_RS03390 (WP_043558202.1, 91 aa)
Not found in this genome: FlgN (COG3418), LcrH (COG6021), LcrQ (COG6030), SctA (COG6009), SctB (COG6010), SctD (COG6011), SctE (COG5613), SctF (COG6012), SctG (COG3126), SctI (COG6013), SctJ (COG4669), SctK (COG6014), SctL (COG1317), SctO (COG6015), SctP (COG6016), SctR (COG4790), SctT (COG4791), SctU (COG4792), SctV (COG4789), SctW (COG6017), SycN (COG6023), TyeA (COG6024), YlqH (COG2257), YopE (COG6025), YopH (COG5599), YopM (COG4886), YopP (COG6026), YopR (COG6028), YopT (COG6029), YscB (COG6020), YscE (COG6019), YscG (COG6018), YscX (COG6022)
